Pathway: Pinene, camphor and geraniol degradation - Mycolicibacterium sarraceniae
KEGG pathway msar00907
Organism: Mycolicibacterium sarraceniae (Prokaryotes > Bacteria > Actinomycetota > Mycolicibacterium)
Genes are placed on KEGG's reference pathway by orthology. The organism may not use every step.
Class: Metabolism > Metabolism of terpenoids and polyketides

[Reactions]
  3-Hydroxy-3-(4-methylpent-3-en-1-yl)glutaryl-CoA => 7-Methyl-3-oxo-6-octenoyl-CoA. 3-Hydroxy-3-(4-methylpent-3-en-1-yl)glutaryl-CoA <=> 7-Methyl-3-oxo-6-octenoyl-CoA + Acetate (R08090, EC 4.1.3.4). Catalysed by hydroxymethylglutaryl-CoA lyase: MSAR_02290.
  7-Methyl-3-oxo-6-octenoyl-CoA => 5-Methylhex-4-enoyl-CoA. 7-Methyl-3-oxo-6-octenoyl-CoA + CoA <=> 5-Methylhex-4-enoyl-CoA + Acetyl-CoA (R08091, EC 2.3.1.16). Catalysed by acetyl-CoA acyltransferase: MSAR_10710, fadA6 (MSAR_10870), ltp1 (MSAR_26310), MSAR_27280, MSAR_47240.
  (2E)-5-Methylhexa-2,4-dienoyl-CoA => 3-Hydroxy-5-methylhex-4-enoyl-CoA. (2E)-5-Methylhexa-2,4-dienoyl-CoA + H2O <=> 3-Hydroxy-5-methylhex-4-enoyl-CoA (R08093, EC 4.2.1.17). Catalysed by enoyl-CoA hydratase: echA17 (MSAR_00490), echA8 (MSAR_26540), MSAR_44060, MSAR_47540; 3-hydroxyacyl-CoA dehydrogenase / enoyl-CoA hydratase / 3-hydroxybutyryl-CoA epimerase: fadB (MSAR_08930).
  3-Hydroxy-5-methylhex-4-enoyl-CoA => 5-Methyl-3-oxo-4-hexenoyl-CoA. 3-Hydroxy-5-methylhex-4-enoyl-CoA + NAD+ <=> 5-Methyl-3-oxo-4-hexenoyl-CoA + NADH + H+ (R08094, EC 1.1.1.35). Catalysed by 3-hydroxyacyl-CoA dehydrogenase / enoyl-CoA hydratase / 3-hydroxybutyryl-CoA epimerase: fadB.
  5-Methyl-3-oxo-4-hexenoyl-CoA => 3-Methylcrotonyl-CoA. 5-Methyl-3-oxo-4-hexenoyl-CoA + CoA <=> 3-Methylcrotonyl-CoA + Acetyl-CoA (R08095, EC 2.3.1.16). Catalysed by acetyl-CoA acyltransferase: MSAR_10710, fadA6, ltp1, MSAR_27280, MSAR_47240.
  cis-2-Methyl-5-isopropylhexa-2,5-dienoyl-CoA => 3-Hydroxy-2,6-dimethyl-5-methylene-heptanoyl-CoA. cis-2-Methyl-5-isopropylhexa-2,5-dienoyl-CoA + H2O <=> 3-Hydroxy-2,6-dimethyl-5-methylene-heptanoyl-CoA (R06411, EC 4.2.1.17). Catalysed by enoyl-CoA hydratase: echA17, echA8, MSAR_44060, MSAR_47540; 3-hydroxyacyl-CoA dehydrogenase / enoyl-CoA hydratase / 3-hydroxybutyryl-CoA epimerase: fadB.
  trans-2-Methyl-5-isopropylhexa-2,5-dienoyl-CoA => 3-Hydroxy-2,6-dimethyl-5-methylene-heptanoyl-CoA. trans-2-Methyl-5-isopropylhexa-2,5-dienoyl-CoA + H2O <=> 3-Hydroxy-2,6-dimethyl-5-methylene-heptanoyl-CoA (R06412, EC 4.2.1.17). Catalysed by enoyl-CoA hydratase: echA17, echA8, MSAR_44060, MSAR_47540; 3-hydroxyacyl-CoA dehydrogenase / enoyl-CoA hydratase / 3-hydroxybutyryl-CoA epimerase: fadB.
  Links (R)-(+)-Citronellal and Citronellate. (R)-(+)-Citronellal + NAD+ + H2O <=> Citronellate + NADH + H+ (R08087, EC 1.2.1.-). Catalysed by citronellol/citronellal dehydrogenase: MSAR_03710, MSAR_47360.
  Links (S)-(-)-Citronellal and Citronellate. (S)-(-)-Citronellal + NAD+ + H2O <=> Citronellate + NADH + H+ (R08096, EC 1.2.1.-). Catalysed by citronellol/citronellal dehydrogenase: MSAR_03710, MSAR_47360.
  Links beta-Citronellol and (R)-(+)-Citronellal. beta-Citronellol + NAD+ <=> (R)-(+)-Citronellal + NADH + H+ (R10125, EC 1.1.1.-). Catalysed by citronellol/citronellal dehydrogenase: MSAR_03710, MSAR_47360.
  Links (-)-Citronellol and (S)-(-)-Citronellal. (-)-Citronellol + NAD+ <=> (S)-(-)-Citronellal + NADH + H+ (R10126, EC 1.1.1.-). Catalysed by citronellol/citronellal dehydrogenase: MSAR_03710, MSAR_47360.
